Phenylalanine metabolism in unclassified Blautia (metagenomic species pangenome msp_1891)
Subsystem of Gut microbiome atlas model msp_1891, a genome-scale metabolic model of unclassified Blautia (metagenomic species pangenome msp_1891). It holds 5 reactions.
The model file names no subsystems; reactions are grouped by the subsystem or pathway that their identifiers have in BiGG, VMH, KEGG or MetaCyc, so a group may be only a fragment of its pathway.

reaction | equation | compartment | EC | gene rule | PMID
acetaldehyde:NAD+ oxidoreductase (CoA-acetylating) | NAD + CoA + Acetaldehyde → NADH + Acetyl-CoA + H+ | cytosol | 1.2.1.10 | - | -
L-Phenylalanine:2-oxoglutarate aminotransferase | 2-Oxoglutarate + L-Phenylalanine ⇌ L-Glutamate + Phenylpyruvate | cytosol | 2.6.1.1, 2.6.1.1, 2.6.1.9, 2.6.1.5, 2.6.1.57, 2.6.1.58, 2.6.1.9 | - | -
L-Phenylalanine carboxy-lyase | L-Phenylalanine + H+ → CO2 + Phenethylamine | cytosol | 4.1.1.28, 4.1.1.53 | - | -
S-Adenosyl-L-methionine:caffeoyl-CoA 3-O-methyltransferase | S-Adenosyl-L-methionine + Caffeoyl-CoA → S-Adenosyl-homocysteine + H+ + Feruloyl-CoA | cytosol | 2.1.1.104 | - | -
Phenylpropanoate:NAD+ delta2-oxidoreductase | NADH + H+ + (E)-Cinnamate → NAD + Phenylpropanoate | cytosol | 1.3.1.31 | - | -